# Ubiquinone and other terpenoid-quinone biosynthesis - Staphylococcus haemolyticus JCSC1435
KEGG pathway sha00130
Organism: Staphylococcus haemolyticus JCSC1435 (Prokaryotes > Bacteria > Bacilli > Staphylococcus)
Projected from a reference pathway through KEGG orthologs, so not all of it need apply to this organism.
Class: Metabolism > Metabolism of cofactors and vitamins

Ubiquinone (UQ), also called coenzyme Q, and plastoquinone (PQ) are electron carriers in oxidative phosphorylation and photosynthesis, respectively. The quinoid nucleus of ubiquinone is derived from the shikimate pathway; 4-hydroxybenzoate is directly formed from chorismate in bacteria, while it can be formed from either chorismate or tyrosine in yeast. The following biosynthesis of terpenoid moiety involves reactions of prenylation, decarboxylation, and three hydroxylations alternating with three methylations. The order of these reactions are somewhat different between bacteria and yeast. Phylloquinone (vitamin K1), menaquinone (vitamin K2), and tocopherol (vitamin E) are fat-soluble vitamins. Phylloquinone is a compound present in all photosynthetic plants serving as a cofactor for photosystem I-mediated electron transport. Menaquinone is an obligatory component of the electron-transfer pathway in bacteria.

Menaquinone biosynthesis, chorismate (+ polyprenyl-PP) => menaquinol (module M00116, complete in this genome)
Step 1: Chorismate <=> Isochorismate (R01717, EC 5.4.4.2). Catalysed by menaquinone-specific isochorismate synthase: unnamed protein product (SH1920).
Step 2: Isochorismate => 2-Succinyl-5-enolpyruvyl-6-hydroxy-3-cyclohexene-1-carboxylate. Isochorismate + 2-Oxoglutarate <=> 2-Succinyl-5-enolpyruvyl-6-hydroxy-3-cyclohexene-1-carboxylate + CO2 (R08165, EC 2.2.1.9). Catalysed by 2-succinyl-5-enolpyruvyl-6-hydroxy-3-cyclohexene-1-carboxylate synthase: menD (SH1919).
Step 3: 2-Succinyl-5-enolpyruvyl-6-hydroxy-3-cyclohexene-1-carboxylate => (1R,6R)-6-Hydroxy-2-succinylcyclohexa-2,4-diene-1-carboxylate. 2-Succinyl-5-enolpyruvyl-6-hydroxy-3-cyclohexene-1-carboxylate <=> (1R,6R)-6-Hydroxy-2-succinylcyclohexa-2,4-diene-1-carboxylate + Pyruvate (R08166, EC 4.2.99.20). Catalysed by 2-succinyl-6-hydroxy-2,4-cyclohexadiene-1-carboxylate synthase: unnamed protein product (SH1918).
Step 4: (1R,6R)-6-Hydroxy-2-succinylcyclohexa-2,4-diene-1-carboxylate => 2-Succinylbenzoate. 2-Succinylbenzoate + H2O <=> (1R,6R)-6-Hydroxy-2-succinylcyclohexa-2,4-diene-1-carboxylate (R04031, EC 4.2.1.113). Catalysed by o-succinylbenzoate synthase: menC (SH1133).
Step 5: 2-Succinylbenzoate => 2-Succinylbenzoyl-CoA. ATP + 2-Succinylbenzoate + CoA <=> AMP + Diphosphate + 2-Succinylbenzoyl-CoA (R04030, EC 6.2.1.26). Catalysed by o-succinylbenzoate---CoA ligase: menE (SH1132).
Step 6: 2-Succinylbenzoyl-CoA <=> 1,4-Dihydroxy-2-naphthoyl-CoA. 2-Succinylbenzoyl-CoA <=> 1,4-Dihydroxy-2-naphthoyl-CoA + H2O (R07263, EC 4.1.3.36). Catalysed by naphthoate synthase: menB (SH1917).
Step 7: 1,4-Dihydroxy-2-naphthoyl-CoA => 1,4-Dihydroxy-2-naphthoate. 1,4-Dihydroxy-2-naphthoyl-CoA + H2O <=> 1,4-Dihydroxy-2-naphthoate + CoA (R07262, EC 3.1.2.28). Catalysed by 1,4-dihydroxy-2-naphthoyl-CoA hydrolase: unnamed protein product (SH2007).
Step 8: 1,4-Dihydroxy-2-naphthoate + all-trans-Polyprenyl diphosphate => Demethylmenaquinol. all-trans-Polyprenyl diphosphate + 1,4-Dihydroxy-2-naphthoate <=> Demethylmenaquinol + Diphosphate + CO2 (R10757, EC 2.5.1.74). Catalysed by 1,4-dihydroxy-2-naphthoate polyprenyltransferase: unnamed protein product (SH1921).
Step 9: Demethylmenaquinol => Menaquinol. Demethylmenaquinol + S-Adenosyl-L-methionine <=> Menaquinol + S-Adenosyl-L-homocysteine (R09736, EC 2.1.1.163). Catalysed by demethylmenaquinone methyltransferase / 2-methoxy-6-polyprenyl-1,4-benzoquinol methylase: gerCB (SH1443).

Further reactions
2-Methoxy-6-all-trans-polyprenyl-1,4-benzoquinol => 5-Methoxy-2-methyl-3-(all-trans-polyprenyl)benzene-1,4-diol. S-Adenosyl-L-methionine + 2-Methoxy-6-all-trans-polyprenyl-1,4-benzoquinol <=> S-Adenosyl-L-homocysteine + 5-Methoxy-2-methyl-3-(all-trans-polyprenyl)benzene-1,4-diol (R09737, EC 2.1.1.201). Catalysed by demethylmenaquinone methyltransferase / 2-methoxy-6-polyprenyl-1,4-benzoquinol methylase: gerCB.
Phylloquinone => Phylloquinol. Phylloquinone + NADH + H+ <=> Phylloquinol + NAD+ (R03816, EC 1.6.5.2). Catalysed by NAD(P)H dehydrogenase (quinone): unnamed protein product (SH0250).
Menaquinone => Menaquinol. Menaquinone + H+ + NADH <=> Menaquinol + NAD+ (R02964, EC 1.6.5.2). Catalysed by NAD(P)H dehydrogenase (quinone): unnamed protein product.
2-Polyprenyl-6-methoxy-1,4-benzoquinone + S-Adenosyl-L-methionine <=> 2-Polyprenyl-3-methyl-6-methoxy-1,4-benzoquinone + S-Adenosyl-L-homocysteine (R08774). Catalysed by demethylmenaquinone methyltransferase / 2-methoxy-6-polyprenyl-1,4-benzoquinol methylase: gerCB.

Compounds on the reference map, across all species
L-Tyrosine; 4-Hydroxybenzoate; p-Coumaroyl-CoA; Chorismate; Geranyl diphosphate; Geranylgeranyl diphosphate; Ubiquinol; trans-Cinnamate; Homogentisate; 4-Coumarate; Menaquinone; Isochorismate; 3-(4-Hydroxyphenyl)pyruvate; Phylloquinone; alpha-Tocopherol; gamma-Tocopherol; 2-Succinylbenzoate; 4-Hydroxybenzoyl-CoA; 2-Succinylbenzoyl-CoA; Phylloquinol; 1,4-Dihydroxy-2-naphthoate; (R)-3-(4-Hydroxyphenyl)lactate; 4-(beta-D-Glucosyloxy)benzoate; all-trans-Nonaprenyl diphosphate; Phytyl diphosphate; 2-Polyprenylphenol; (1R,6R)-6-Hydroxy-2-succinylcyclohexa-2,4-diene-1-carboxylate; Menaquinol; all-trans-Polyprenyl diphosphate; 4-Hydroxy-3-polyprenylbenzoate; Vitamin K1 epoxide; Spirodilactone; Geranylhydroquinone; 2-Phytyl-1,4-naphthoquinone; delta-Tocopherol; beta-Tocopherol; alpha-Tocotrienol; beta-Tocotrienol; gamma-Tocotrienol; delta-Tocotrienol; 1,4-Dihydroxy-2-naphthoyl-CoA; 2-Methyl-6-phytylquinol; 2,3-Dimethyl-5-phytylquinol; 2-Succinyl-5-enolpyruvyl-6-hydroxy-3-cyclohexene-1-carboxylate; Plastoquinol-9; Futalosine; Dehypoxanthine futalosine; Cyclic dehypoxanthine futalosine; 1,4-Dihydroxy-6-naphthoate; Shikonin; 2-Polyprenyl-6-hydroxyphenol; 2-Polyprenyl-6-methoxyphenol; 3,4-Dihydroxy-5-polyprenylbenzoate; 3-Methoxy-4-hydroxy-5-polyprenylbenzoate; 2-Methyl-6-solanyl-1,4-benzoquinol; Geranyl-hydroxybenzoate; 3''-Hydroxy-geranylhydroquinone; Deoxyshikonin; Dihydroechinofuran; Dihydroshikonofuran; Demethylmenaquinol; 2-Methoxy-6-all-trans-polyprenyl-1,4-benzoquinol; 5-Methoxy-2-methyl-3-(all-trans-polyprenyl)benzene-1,4-diol; 2,3-Epoxymenaquinone; 6-Geranylgeranyl-2-methylbenzene-1,4-diol; 6-Geranylgeranyl-2,3-dimethylbenzene-1,4-diol; 3-[(1-Carboxyvinyl)oxy]benzoate; 6-Amino-6-deoxyfutalosine; Demethylphylloquinol; 3-Demethylubiquinol; 2-Carboxy-1,4-naphthoquinone

Modules complete in this genome
Menaquinone biosynthesis, chorismate (+ polyprenyl-PP) => menaquinol (M00116)

Related pathways
Oxidative phosphorylation; Phenylalanine, tyrosine and tryptophan biosynthesis; Terpenoid backbone biosynthesis
